A KEGG organism pathway
Organism: Streptomyces phaeoluteigriseus (Prokaryotes > Bacteria > Actinomycetota > Streptomyces)
Genes are placed on KEGG's reference pathway by orthology. The organism may not use every step.

Interactions and regulation (reference wiring, genes placed by orthology):
Key: -> activation, -| inhibition, => induced expression, =| repressed expression, --- binding, -+- dissociation, ..> indirect effect, -/- lost interaction, ... state change.
bla -| beta-Lactam antibiotics
beta-Lactam antibiotics -| NFX46_05405 [mrcA]; mrdA; NFX46_31230 [ftsI]
beta-Lactam antibiotics -> NFX46_05605 [oppA] group (NFX46_05605 [oppA], NFX46_05610 [oppB], NFX46_05615 [oppC], NFX46_05620 [oppD], NFX46_05625 [oppF]) (indirect effect)
beta-Lactam antibiotics -> NFX46_03265 [blaR1]
NFX46_05605 [oppA] group -> NFX46_34735 [nagZ]/NFX46_06170 [nagZ] (indirect effect)

Genes:
NFX46_34735: glycoside hydrolase family 3 protein [K01207; EC 3.2.1.52]
NFX46_06170: glycoside hydrolase family 3 protein [K01207; EC 3.2.1.52]
NFX46_05605: ABC transporter substrate-binding protein [K15580]
NFX46_05610: ABC transporter permease [K15581]
NFX46_05615: ABC transporter permease [K15582]
NFX46_05620: ABC transporter ATP-binding protein [K15583]
NFX46_05625: dipeptide ABC transporter ATP-binding protein [K10823]
NFX46_03265: M56 family metallopeptidase [K02172]
bla (NFX46_33435): class A beta-lactamase [K17836; EC 3.5.2.6]
NFX46_05405: penicillin-binding protein [K05366; EC 2.4.99.28, 3.4.16.4]
mrdA (NFX46_33990): penicillin-binding protein 2 [K05515; EC 3.4.16.4]
NFX46_31230: penicillin-binding protein 2 [K03587; EC 3.4.16.4]

The pathway described above: beta-Lactam resistance - Streptomyces phaeoluteigriseus
KEGG pathway sphw01501
Class: Human Diseases > Drug resistance: antimicrobial
